Protein homeostasis > ubiquitin-proteasome system > 26S proteasome > 19S regulatory particle > non-ATPase components > regulatory component RPN9
Oryza sativa ssp. japonica, MapMan bin assignment (PLAZA 5.0)

Identifier: 19.2.5.2.2.8
Parent bin: Protein homeostasis > ubiquitin-proteasome system > 26S proteasome > 19S regulatory particle > non-ATPase components

Genes assigned to this bin (2):
- LOC4332055 (26S proteasome non-ATPase regulatory subunit 13 homolog B)
- LOC4324031 (26S proteasome non-ATPase regulatory subunit 13 homolog B)
